Glyoxylate cycle in Caulobacter henricii

Class: Carbohydrate metabolism. Proteins placed by automatic annotation (unreviewed entries).

Sub-pathway: (S)-malate from isocitrate
Step 2 of 2: malate synthase (EC 2.3.3.9). Genes: AQ619_18100 (A0A0P0P3J2)
  glyoxylate + acetyl-CoA + H2O = (S)-malate + CoA + H(+) [RHEA:18181]
